# Inositol phosphate metabolism - Dermacentor albipictus (winter tick)
KEGG pathway dalb00562
Organism: Dermacentor albipictus (winter tick) (Eukaryotes > Animals > other Arthropods > Chelicerates)
Derived from the reference map by orthology, which does not show that the pathway is active here.
Class: Metabolism > Carbohydrate metabolism

Inositol phosphate metabolism, PI=> PIP2 => Ins(1,4,5)P3 => Ins(1,3,4,5)P4 (module M00130, complete in this genome):
Step 1: 1-Phosphatidyl-D-myo-inositol => 1-Phosphatidyl-1D-myo-inositol 4-phosphate. ATP + 1-Phosphatidyl-D-myo-inositol <=> ADP + 1-Phosphatidyl-1D-myo-inositol 4-phosphate (R03361, EC 2.7.1.67). Catalysed by phosphatidylinositol 4-kinase A: 135907335, Pi4KIIIalpha (139057310); phosphatidylinositol 4-kinase type 2: Pi4KIIalpha (139054395); phosphatidylinositol 4-kinase B: fwd (135904034).
Step 2: 1-Phosphatidyl-1D-myo-inositol 4-phosphate => 1-Phosphatidyl-D-myo-inositol 4,5-bisphosphate. ATP + 1-Phosphatidyl-1D-myo-inositol 4-phosphate <=> ADP + 1-Phosphatidyl-D-myo-inositol 4,5-bisphosphate (R03469, EC 2.7.1.68). Catalysed by 1-phosphatidylinositol-4-phosphate 5-kinase: 135901177, 135916054.
Step 3: 1-Phosphatidyl-D-myo-inositol 4,5-bisphosphate => D-myo-Inositol 1,4,5-trisphosphate. 1-Phosphatidyl-D-myo-inositol 4,5-bisphosphate + H2O <=> D-myo-Inositol 1,4,5-trisphosphate + 1,2-Diacyl-sn-glycerol (R03435, EC 3.1.4.11). Catalysed by phosphatidylinositol phospholipase C, gamma-1: sl (135896736); phosphatidylinositol phospholipase C, delta: 135903682; phosphatidylinositol phospholipase C, beta: norpA (135907096), 135911545; phosphatidylinositol phospholipase C, epsilon: 135900843.
Step 4: D-myo-Inositol 1,4,5-trisphosphate => 1D-myo-Inositol 1,3,4,5-tetrakisphosphate. ATP + D-myo-Inositol 1,4,5-trisphosphate <=> ADP + 1D-myo-Inositol 1,3,4,5-tetrakisphosphate (R03433, EC 2.7.1.127). Catalysed by 1D-myo-inositol-triphosphate 3-kinase: 139047708.

Inositol phosphate metabolism, Ins(1,3,4)P3 => phytate (module M00132, complete in this genome):
Step 1: 1D-myo-Inositol 1,3,4-trisphosphate => 1D-myo-Inositol 1,3,4,6-tetrakisphosphate. ATP + 1D-myo-Inositol 1,3,4-trisphosphate <=> ADP + 1D-myo-Inositol 1,3,4,6-tetrakisphosphate (R03429, EC 2.7.1.159). Catalysed by inositol-1,3,4-trisphosphate 5/6-kinase / inositol-tetrakisphosphate 1-kinase: 135920314.
Step 2: 1D-myo-Inositol 1,3,4,6-tetrakisphosphate => 1D-myo-Inositol 1,3,4,5,6-pentakisphosphate. ATP + 1D-myo-Inositol 1,3,4,6-tetrakisphosphate <=> ADP + 1D-myo-Inositol 1,3,4,5,6-pentakisphosphate (R03478, EC 2.7.1.140). Catalysed by inositol-polyphosphate multikinase: 135907727.
Step 3: 1D-myo-Inositol 1,3,4,5,6-pentakisphosphate => Phytic acid. Phytic acid + ADP <=> 1D-myo-Inositol 1,3,4,5,6-pentakisphosphate + ATP (R05202, EC 2.7.1.158). Catalysed by inositol-pentakisphosphate 2-kinase: Ipk1 (139060181).

Inositol phosphate metabolism, Ins(1,3,4,5)P4 => Ins(1,3,4)P3 => myo-inositol (module M00131, partly present):
Step 1: 1D-myo-Inositol 1,3,4,5-tetrakisphosphate => 1D-myo-Inositol 1,3,4-trisphosphate. 1D-myo-Inositol 1,3,4,5-tetrakisphosphate + H2O <=> 1D-myo-Inositol 1,3,4-trisphosphate + Orthophosphate (R03430, EC 3.1.3.56). Catalysed by inositol polyphosphate 5-phosphatase INPP5J/K: 135904665.
Step 2: 1D-myo-Inositol 1,3,4-trisphosphate => D-myo-Inositol 3,4-bisphosphate. 1D-myo-Inositol 1,3,4-trisphosphate + H2O <=> D-myo-Inositol 3,4-bisphosphate + Orthophosphate (R03427, EC 3.1.3.57). Catalysed by inositol polyphosphate 1-phosphatase: Ipp (135917006).
Step 3: D-myo-Inositol 3,4-bisphosphate => 1D-myo-Inositol 3-phosphate. D-myo-Inositol 3,4-bisphosphate + H2O <=> 1D-myo-Inositol 3-phosphate + Orthophosphate (R04372, EC 3.1.3.66). Catalysed by inositol polyphosphate-4-phosphatase: 135902557.
Step 4: 1D-myo-Inositol 3-phosphate => myo-Inositol. 1D-myo-Inositol 3-phosphate + H2O <=> myo-Inositol + Orthophosphate (R01187, EC 3.1.3.25). Catalysed by myo-inositol-1(or 4)-monophosphatase: 135896706.

Further reactions:
1-Phosphatidyl-D-myo-inositol => Inositol 1-phosphate. 1-Phosphatidyl-D-myo-inositol + H2O <=> Inositol 1-phosphate + 1,2-Diacyl-sn-glycerol (R03332, EC 3.1.4.11). Catalysed by phosphatidylinositol phospholipase C, gamma-1: sl; phosphatidylinositol phospholipase C, delta: 135903682; phosphatidylinositol phospholipase C, beta: norpA, 135911545; phosphatidylinositol phospholipase C, epsilon: 135900843.
Inositol 1-phosphate => myo-Inositol. Inositol 1-phosphate + H2O <=> myo-Inositol + Orthophosphate (R01185, EC 3.1.3.25). Catalysed by myo-inositol-1(or 4)-monophosphatase: 135896706.
3-Oxopropanoate => Acetyl-CoA. 3-Oxopropanoate + CoA + NAD+ <=> Acetyl-CoA + CO2 + NADH + H+ (R00705, EC 1.2.1.18, 1.2.1.27). Catalysed by malonate-semialdehyde dehydrogenase (acetylating) / methylmalonate-semialdehyde dehydrogenase: 139047795.
3-Oxopropanoate => Acetyl-CoA. 3-Oxopropanoate + CoA + NADP+ <=> Acetyl-CoA + CO2 + NADPH + H+ (R00706, EC 1.2.1.18). Catalysed by malonate-semialdehyde dehydrogenase (acetylating) / methylmalonate-semialdehyde dehydrogenase: 139047795.
Glycerone phosphate => D-Glyceraldehyde 3-phosphate. D-Glyceraldehyde 3-phosphate <=> Glycerone phosphate (R01015, EC 5.3.1.1). Catalysed by triosephosphate isomerase (TIM): Tpi (135910748).
myo-Inositol => D-Glucuronate. myo-Inositol + Oxygen <=> D-Glucuronate + H2O (R01184, EC 1.13.99.1). Catalysed by inositol oxygenase: Miox (135897063).
myo-Inositol => 1-Phosphatidyl-D-myo-inositol. CDP-diacylglycerol + myo-Inositol <=> CMP + 1-Phosphatidyl-D-myo-inositol (R01802, EC 2.7.8.11). Catalysed by CDP-diacylglycerol--inositol 3-phosphatidyltransferase: Pis (135898578).
1-Phosphatidyl-D-myo-inositol => 1-Phosphatidyl-1D-myo-inositol 3-phosphate. ATP + 1-Phosphatidyl-D-myo-inositol <=> ADP + 1-Phosphatidyl-1D-myo-inositol 3-phosphate (R03362, EC 2.7.1.137, 2.7.1.154). Catalysed by phosphatidylinositol 3-kinase: Pi3K59F (135913122); phosphatidylinositol-4-phosphate 3-kinase: 135898886, 135919180, 139046636.
1-Phosphatidyl-1D-myo-inositol 3-phosphate => 1-Phosphatidyl-D-myo-inositol. 1-Phosphatidyl-1D-myo-inositol 3-phosphate + H2O <=> 1-Phosphatidyl-D-myo-inositol + Orthophosphate (R03363, EC 3.1.3.67). Catalysed by phosphatidylinositol-3,4,5-trisphosphate 3-phosphatase and dual-specificity protein phosphatase PTEN: 135901077.
Phosphatidylinositol-3,4,5-trisphosphate => 1-Phosphatidyl-D-myo-inositol 4,5-bisphosphate. Phosphatidylinositol-3,4,5-trisphosphate + H2O <=> 1-Phosphatidyl-D-myo-inositol 4,5-bisphosphate + Orthophosphate (R04513, EC 3.1.3.67). Catalysed by phosphatidylinositol-3,4,5-trisphosphate 3-phosphatase and dual-specificity protein phosphatase PTEN: 135901077.
1-Phosphatidyl-D-myo-inositol 4,5-bisphosphate => 1-Phosphatidyl-1D-myo-inositol 4-phosphate. 1-Phosphatidyl-D-myo-inositol 4,5-bisphosphate + H2O <=> 1-Phosphatidyl-1D-myo-inositol 4-phosphate + Orthophosphate (R04404, EC 3.1.3.36). Catalysed by inositol polyphosphate 5-phosphatase INPP5B/F: Ocrl (135902322); inositol polyphosphate 5-phosphatase INPP5E: INPP5E (135897827); synaptojanin: Synj (135916531).
1-Phosphatidyl-1D-myo-inositol 4-phosphate => 1-Phosphatidyl-1D-myo-inositol 3,4-bisphosphate. ATP + 1-Phosphatidyl-1D-myo-inositol 4-phosphate <=> ADP + 1-Phosphatidyl-1D-myo-inositol 3,4-bisphosphate (R05795, EC 2.7.1.154). Catalysed by phosphatidylinositol-4-phosphate 3-kinase: 135898886, 135919180, 139046636.
1-Phosphatidyl-1D-myo-inositol 3,4-bisphosphate => 1-Phosphatidyl-1D-myo-inositol 3-phosphate. 1-Phosphatidyl-1D-myo-inositol 3,4-bisphosphate + H2O <=> 1-Phosphatidyl-1D-myo-inositol 3-phosphate + Orthophosphate (R07299, EC 3.1.3.66). Catalysed by inositol polyphosphate-4-phosphatase: 135902557.
1-Phosphatidyl-1D-myo-inositol 3-phosphate => 1-Phosphatidyl-1D-myo-inositol 3,5-bisphosphate. ATP + 1-Phosphatidyl-1D-myo-inositol 3-phosphate <=> ADP + 1-Phosphatidyl-1D-myo-inositol 3,5-bisphosphate (R05802, EC 2.7.1.150). Catalysed by 1-phosphatidylinositol-3-phosphate 5-kinase: fab1 (135896933).
1-Phosphatidyl-1D-myo-inositol 3,5-bisphosphate => 1-Phosphatidyl-1D-myo-inositol 5-phosphate. 1-Phosphatidyl-1D-myo-inositol 3,5-bisphosphate + H2O <=> 1-Phosphatidyl-1D-myo-inositol 5-phosphate + Orthophosphate (R10928, EC 3.1.3.95). Catalysed by myotubularin-related protein 1/2: mtm (135903239); myotubularin-related protein 3/4: 135904687; myotubularin-related protein 6/7/8: Mtmr6 (135898137); myotubularin-related protein 14: 135921216, 139051736, EDTP (139060918).
1-Phosphatidyl-1D-myo-inositol 5-phosphate => 1-Phosphatidyl-D-myo-inositol 4,5-bisphosphate. ATP + 1-Phosphatidyl-1D-myo-inositol 5-phosphate <=> ADP + 1-Phosphatidyl-D-myo-inositol 4,5-bisphosphate (R05803, EC 2.7.1.149). Catalysed by 1-phosphatidylinositol-5-phosphate 4-kinase: PIP4K (135900382).
1-Phosphatidyl-D-myo-inositol 4,5-bisphosphate => Phosphatidylinositol-3,4,5-trisphosphate. ATP + 1-Phosphatidyl-D-myo-inositol 4,5-bisphosphate <=> ADP + Phosphatidylinositol-3,4,5-trisphosphate (R04545, EC 2.7.1.153). Catalysed by phosphatidylinositol-4,5-bisphosphate 3-kinase catalytic subunit alpha/beta/delta: Pi3K92E (135920424), 139056184.
Phosphatidylinositol-3,4,5-trisphosphate => 1-Phosphatidyl-1D-myo-inositol 3,4-bisphosphate. Phosphatidylinositol-3,4,5-trisphosphate + H2O <=> 1-Phosphatidyl-1D-myo-inositol 3,4-bisphosphate + Orthophosphate (R09827, EC 3.1.3.36). Catalysed by inositol polyphosphate 5-phosphatase INPP5B/F: Ocrl; inositol polyphosphate 5-phosphatase INPP5E: INPP5E; synaptojanin: Synj.
1-Phosphatidyl-1D-myo-inositol 3,5-bisphosphate => 1-Phosphatidyl-1D-myo-inositol 3-phosphate. 1-Phosphatidyl-1D-myo-inositol 3,5-bisphosphate + H2O <=> 1-Phosphatidyl-1D-myo-inositol 3-phosphate + Orthophosphate (R12124, EC 3.1.3.-). Catalysed by phosphatidylinositol 3,5-bisphosphate 5-phosphatase: FIG4 (139060210).
1-Phosphatidyl-1D-myo-inositol 4-phosphate => 1-Phosphatidyl-D-myo-inositol. 1-Phosphatidyl-1D-myo-inositol 4-phosphate + H2O <=> 1-Phosphatidyl-D-myo-inositol + Orthophosphate (R11680, EC 3.1.3.-). Catalysed by phosphatidylinositol 4-phosphatase: 135903142; phosphatidylinositol 4-phosphatase: 135908771.
D-myo-Inositol 1,4,5-trisphosphate => 1D-myo-Inositol 1,4-bisphosphate. D-myo-Inositol 1,4,5-trisphosphate + H2O <=> 1D-myo-Inositol 1,4-bisphosphate + Orthophosphate (R03394, EC 3.1.3.56). Catalysed by inositol polyphosphate 5-phosphatase INPP5J/K: 135904665.
1D-myo-Inositol 1,4-bisphosphate => myo-Inositol 4-phosphate. 1D-myo-Inositol 1,4-bisphosphate + H2O <=> myo-Inositol 4-phosphate + Orthophosphate (R03393, EC 3.1.3.57). Catalysed by inositol polyphosphate 1-phosphatase: Ipp.
myo-Inositol 4-phosphate => myo-Inositol. myo-Inositol 4-phosphate + H2O <=> myo-Inositol + Orthophosphate (R01186, EC 3.1.3.25). Catalysed by myo-inositol-1(or 4)-monophosphatase: 135896706.
D-myo-Inositol 1,4,5-trisphosphate => 1D-myo-Inositol 1,4,5,6-tetrakisphosphate. ATP + D-myo-Inositol 1,4,5-trisphosphate <=> ADP + 1D-myo-Inositol 1,4,5,6-tetrakisphosphate (R05800, EC 2.7.1.151). Catalysed by inositol-polyphosphate multikinase: 135907727.
1D-myo-Inositol 1,4,5,6-tetrakisphosphate => 1D-myo-Inositol 1,3,4,5,6-pentakisphosphate. ATP + 1D-myo-Inositol 1,4,5,6-tetrakisphosphate <=> ADP + 1D-myo-Inositol 1,3,4,5,6-pentakisphosphate (R05801, EC 2.7.1.151). Catalysed by inositol-polyphosphate multikinase: 135907727.
1D-myo-Inositol 1,3,4,5-tetrakisphosphate => D-myo-Inositol 1,4,5-trisphosphate. 1D-myo-Inositol 1,3,4,5-tetrakisphosphate + H2O <=> D-myo-Inositol 1,4,5-trisphosphate + Orthophosphate (R03434, EC 3.1.3.62). Catalysed by multiple inositol-polyphosphate phosphatase / 2,3-bisphosphoglycerate 3-phosphatase: 135920096.
1D-myo-Inositol 1,3,4-trisphosphate => 1D-myo-Inositol 1,3,4,5-tetrakisphosphate. ATP + 1D-myo-Inositol 1,3,4-trisphosphate <=> ADP + 1D-myo-Inositol 1,3,4,5-tetrakisphosphate (R03428, EC 2.7.1.159). Catalysed by inositol-1,3,4-trisphosphate 5/6-kinase / inositol-tetrakisphosphate 1-kinase: 135920314.
Phytic acid => 1-Diphosinositol pentakisphosphate. ATP + Phytic acid <=> ADP + 1-Diphosinositol pentakisphosphate (R05799, EC 2.7.4.24). Catalysed by inositol-hexakisphosphate/diphosphoinositol-pentakisphosphate 1-kinase: l(1)G0196 (135916048).
1-Diphosinositol pentakisphosphate => 1D-myo-Inositol 1,5-bis(diphosphate) 2,3,4,6-tetrakisphosphate. ATP + 1-Diphosinositol pentakisphosphate <=> ADP + 1D-myo-Inositol 1,5-bis(diphosphate) 2,3,4,6-tetrakisphosphate (R10548, EC 2.7.4.21). Catalysed by inositol-hexakisphosphate 5-kinase: 135896334, 139054868.
Phytic acid => 5-PP-InsP5. ATP + Phytic acid <=> ADP + 5-PP-InsP5 (R09087, EC 2.7.4.21). Catalysed by inositol-hexakisphosphate 5-kinase: 135896334, 139054868.
5-PP-InsP5 => 1D-myo-Inositol 1,5-bis(diphosphate) 2,3,4,6-tetrakisphosphate. ATP + 5-PP-InsP5 <=> ADP + 1D-myo-Inositol 1,5-bis(diphosphate) 2,3,4,6-tetrakisphosphate (R08964, EC 2.7.4.24). Catalysed by inositol-hexakisphosphate/diphosphoinositol-pentakisphosphate 1-kinase: l(1)G0196.
1D-myo-Inositol 3,4,5,6-tetrakisphosphate <=> 1D-myo-Inositol 1,3,4,5,6-pentakisphosphate. ATP + 1D-myo-Inositol 3,4,5,6-tetrakisphosphate <=> ADP + 1D-myo-Inositol 1,3,4,5,6-pentakisphosphate (R03479, EC 2.7.1.134). Catalysed by inositol-1,3,4-trisphosphate 5/6-kinase / inositol-tetrakisphosphate 1-kinase: 135920314.
D-Glucose 6-phosphate <=> 1D-myo-Inositol 3-phosphate (R07324, EC 5.5.1.4). Catalysed by myo-inositol-1-phosphate synthase: Inos (135907730).

Other genes on the map:
5PtaseI (139054348): (RefSeq) inositol polyphosphate-5-phosphatase

Modules complete in this genome:
Inositol phosphate metabolism, PI=> PIP2 => Ins(1,4,5)P3 => Ins(1,3,4,5)P4 (M00130)
Inositol phosphate metabolism, Ins(1,3,4)P3 => phytate (M00132)
